Galactose metabolism in Eggerthella guodeyinii

Class: Carbohydrate metabolism. Proteins placed by automatic annotation (unreviewed entries).

Member: UDP-glucose--hexose-1-phosphate uridylyltransferase (EC 2.7.7.12). Genes: galT (GJG86_15005, A0A6N7RSX5)
  alpha-D-galactose 1-phosphate + UDP-alpha-D-glucose = alpha-D-glucose 1-phosphate + UDP-alpha-D-galactose [RHEA:13989]
Member: UDP-glucose 4-epimerase (EC 5.1.3.2). Genes: galE (GJG86_04195, A0A6N7RK59)
  UDP-alpha-D-glucose = UDP-alpha-D-galactose [RHEA:22168]
